L-threonine biosynthesis in Nannizzia gypsea CBS 118893

Class: Amino-acid biosynthesis. Proteins placed by automatic annotation (unreviewed entries).

Sub-pathway: L-threonine from L-aspartate
Step 2 of 5: aspartate-semialdehyde dehydrogenase (EC 1.2.1.11). Genes: MGYG_02350 (E4UR62)
  L-aspartate 4-semialdehyde + phosphate + NADP(+) = 4-phospho-L-aspartate + NADPH + H(+) [RHEA:24284]
Step 3 of 5: homoserine dehydrogenase (EC 1.1.1.3). Genes: MGYG_02639 (E4UNL8)
  L-homoserine + NADP(+) = L-aspartate 4-semialdehyde + NADPH + H(+) [RHEA:15761]
Step 4 of 5: homoserine kinase (EC 2.7.1.39). Genes: MGYG_01845 (E5R3Y3)
  L-homoserine + ATP = O-phospho-L-homoserine + ADP + H(+) [RHEA:13985]

Not placed at a step:
Other members. Genes: MGYG_04599 (E4UU06)
